Chorismate biosynthesis in Dissoconium aciculare CBS 342.82

Class: Metabolic intermediate biosynthesis. Proteins placed by automatic annotation (unreviewed entries).

Sub-pathway: chorismate from D-erythrose 4-phosphate and phosphoenolpyruvate
Step 1 of 7: 3-deoxy-7-phosphoheptulonate synthase (EC 2.5.1.54). Genes: K489DRAFT_318532 (A0A6J3M6M7), K489DRAFT_349985 (A0A6J3MCY8)
  D-erythrose 4-phosphate + phosphoenolpyruvate + H2O = 7-phospho-2-dehydro-3-deoxy-D-arabino-heptonate + phosphate [RHEA:14717]
Step 6 of 7: 3-phosphoshikimate 1-carboxyvinyltransferase (EC 2.5.1.19); 3-dehydroquinate synthase (EC 4.2.3.4); 3-dehydroquinate dehydratase (EC 4.2.1.10); shikimate dehydrogenase (NADP(+)) (EC 1.1.1.25); shikimate kinase (EC 2.7.1.71). Genes: K489DRAFT_377871 (A0A6J3MBD0)
  3-phosphoshikimate + phosphoenolpyruvate = 5-O-(1-carboxyvinyl)-3-phosphoshikimate + phosphate [RHEA:21256]
  7-phospho-2-dehydro-3-deoxy-D-arabino-heptonate = 3-dehydroquinate + phosphate [RHEA:21968]
  3-dehydroquinate = 3-dehydroshikimate + H2O [RHEA:21096]
  shikimate + NADP(+) = 3-dehydroshikimate + NADPH + H(+) [RHEA:17737]
  shikimate + ATP = 3-phosphoshikimate + ADP + H(+) [RHEA:13121]
Step 7 of 7: chorismate synthase (EC 4.2.3.5). Genes: K489DRAFT_383106 (A0A6J3M091)
  5-O-(1-carboxyvinyl)-3-phosphoshikimate = chorismate + phosphate [RHEA:21020]
